A KEGG organism pathway
Organism: Vulcanisaeta distributa (Prokaryotes > Archaea > Thermoproteota > Vulcanisaeta)
Genes are placed on KEGG's reference pathway by orthology. The organism may not use every step.

Reactions:
* Acrylic acid => Propenoyl-CoA. Acetyl-CoA + Acrylic acid <=> Acetate + Propenoyl-CoA (R05509, EC 2.8.3.12). Catalysed by glutaconate CoA-transferase, subunit A: Vdis_1786; glutaconate CoA-transferase, subunit B: Vdis_1785.
* Lactoyl-CoA => (S)-Lactate. Lactoyl-CoA + Acetate <=> (S)-Lactate + Acetyl-CoA (R05508, EC 2.8.3.1). Catalysed by propionate CoA-transferase: Vdis_0497.

The pathway described above: Styrene degradation - Vulcanisaeta distributa
KEGG pathway vdi00643
Class: Metabolism > Xenobiotics biodegradation and metabolism
